Pathway: Glycolysis / Gluconeogenesis - Arcanobacterium wilhelmae
KEGG pathway awl00010
Organism: Arcanobacterium wilhelmae (Prokaryotes > Bacteria > Actinomycetota > Arcanobacterium)
Derived from the reference map by orthology, which does not show that the pathway is active here.
Class: Metabolism > Carbohydrate metabolism

Glycolysis is the process of converting glucose into pyruvate and generating small amounts of ATP (energy) and NADH (reducing power). It is a central pathway that produces important precursor metabolites: six-carbon compounds of glucose-6P and fructose-6P and three-carbon compounds of glycerone-P, glyceraldehyde-3P, glycerate-3P, phosphoenolpyruvate, and pyruvate. Acetyl-CoA, another important precursor metabolite, is produced by oxidative decarboxylation of pyruvate. When the enzyme genes of this pathway are examined in completely sequenced genomes, the reaction steps of three-carbon compounds from glycerone-P to pyruvate form a conserved core module, which is found in almost all organisms and which sometimes contains operon structures in bacterial genomes. Gluconeogenesis is a synthesis pathway of glucose from noncarbohydrate precursors. It is essentially a reversal of glycolysis with minor variations of alternative paths.

Glycolysis (Embden-Meyerhof pathway), glucose => pyruvate (module M00001, complete in this genome):
1) alpha-D-Glucose => alpha-D-Glucose 6-phosphate. ATP + alpha-D-Glucose <=> ADP + alpha-D-Glucose 6-phosphate (R01786, EC 2.7.1.2). Catalysed by glucokinase: P8A24_07940, P8A24_08160. Alternatively: Polyphosphate + alpha-D-Glucose <=> Polyphosphate + alpha-D-Glucose 6-phosphate (R02189, EC 2.7.1.63). Catalysed by polyphosphate glucokinase: P8A24_02520, P8A24_05365.
2) alpha-D-Glucose 6-phosphate <=> D-Fructose 6-phosphate (R13199, EC 5.3.1.9). Catalysed by glucose-6-phosphate isomerase: pgi (P8A24_02700).
3) D-Fructose 6-phosphate => D-Fructose 1,6-bisphosphate. ATP + D-Fructose 6-phosphate <=> ADP + D-Fructose 1,6-bisphosphate (R00756, EC 2.7.1.11). Catalysed by 6-phosphofructokinase 1: P8A24_02690.
4) D-Fructose 1,6-bisphosphate <=> Glycerone phosphate + D-Glyceraldehyde 3-phosphate (R01068, EC 4.1.2.13). Catalysed by fructose-bisphosphate aldolase, class II: fbaA (P8A24_07765).
5) Glycerone phosphate <=> D-Glyceraldehyde 3-phosphate. D-Glyceraldehyde 3-phosphate <=> Glycerone phosphate (R01015, EC 5.3.1.1). Catalysed by triosephosphate isomerase (TIM): tpiA (P8A24_04570).
6) D-Glyceraldehyde 3-phosphate <=> 3-Phospho-D-glyceroyl phosphate. D-Glyceraldehyde 3-phosphate + Orthophosphate + NAD+ <=> 3-Phospho-D-glyceroyl phosphate + NADH + H+ (R01061, EC 1.2.1.12). Catalysed by glyceraldehyde 3-phosphate dehydrogenase (phosphorylating): gap (P8A24_00285), gap (P8A24_04560).
7) 3-Phospho-D-glyceroyl phosphate <=> 3-Phospho-D-glycerate. ATP + 3-Phospho-D-glycerate <=> ADP + 3-Phospho-D-glyceroyl phosphate (R01512, EC 2.7.2.3). Catalysed by phosphoglycerate kinase: P8A24_04565.
8) 3-Phospho-D-glycerate <=> 2-Phospho-D-glycerate. 2-Phospho-D-glycerate <=> 3-Phospho-D-glycerate (R01518, EC 5.4.2.11). Catalysed by 2,3-bisphosphoglycerate-dependent phosphoglycerate mutase: P8A24_00970.
9) 2-Phospho-D-glycerate <=> Phosphoenolpyruvate. 2-Phospho-D-glycerate <=> Phosphoenolpyruvate + H2O (R00658, EC 4.2.1.11). Catalysed by enolase 1/2/3: eno (P8A24_01640).
10) Phosphoenolpyruvate => Pyruvate. ATP + Pyruvate <=> ADP + Phosphoenolpyruvate (R00200, EC 2.7.1.40). Catalysed by pyruvate kinase: pyk (P8A24_04485).

Pyruvate oxidation, pyruvate => acetyl-CoA (module M00307, complete in this genome):
1) Pyruvate + Thiamin diphosphate => 2-(alpha-Hydroxyethyl)thiamine diphosphate. Pyruvate + Thiamin diphosphate <=> 2-(alpha-Hydroxyethyl)thiamine diphosphate + CO2 (R00014, EC 1.2.4.1). Catalysed by pyruvate dehydrogenase E1 component: aceE (P8A24_05415).
2) 2-(alpha-Hydroxyethyl)thiamine diphosphate + Enzyme N6-(lipoyl)lysine <=> [Dihydrolipoyllysine-residue acetyltransferase] S-acetyldihydrolipoyllysine + Thiamin diphosphate (R03270, EC 1.2.4.1). Catalysed by pyruvate dehydrogenase E1 component: aceE.
3) [Dihydrolipoyllysine-residue acetyltransferase] S-acetyldihydrolipoyllysine <=> Acetyl-CoA + Enzyme N6-(dihydrolipoyl)lysine. Acetyl-CoA + Enzyme N6-(dihydrolipoyl)lysine <=> CoA + [Dihydrolipoyllysine-residue acetyltransferase] S-acetyldihydrolipoyllysine (R02569, EC 2.3.1.12). Catalysed by pyruvate dehydrogenase E2 component (dihydrolipoyllysine-residue acetyltransferase): sucB (P8A24_05310).
* Alternative to steps 1-3: Pyruvate => Acetyl-CoA. Pyruvate + CoA + NAD+ <=> Acetyl-CoA + CO2 + NADH + H+ (R00209, EC 1.2.1.104). Catalysed by pyruvate dehydrogenase E1 component: aceE; dihydrolipoyl dehydrogenase: lpdA (P8A24_05305); pyruvate dehydrogenase E2 component (dihydrolipoyllysine-residue acetyltransferase): sucB.
4) Enzyme N6-(dihydrolipoyl)lysine <=> Enzyme N6-(lipoyl)lysine. Enzyme N6-(dihydrolipoyl)lysine + NAD+ <=> Enzyme N6-(lipoyl)lysine + NADH + H+ (R07618, EC 1.8.1.4). Catalysed by dihydrolipoyl dehydrogenase: lpdA.

Further reactions:
* alpha-D-Glucose <=> beta-D-Glucose (R01602, EC 5.1.3.3). Catalysed by aldose 1-epimerase: P8A24_03935.
* beta-D-Glucose => beta-D-Glucose 6-phosphate. ATP + beta-D-Glucose <=> ADP + beta-D-Glucose 6-phosphate (R01600, EC 2.7.1.2). Catalysed by glucokinase: P8A24_07940, P8A24_08160.
* beta-D-Glucose => beta-D-Glucose 6-phosphate. Polyphosphate + beta-D-Glucose <=> Polyphosphate + beta-D-Glucose 6-phosphate (R02187, EC 2.7.1.63). Catalysed by polyphosphate glucokinase: P8A24_02520, P8A24_05365.
* alpha-D-Glucose 6-phosphate <=> beta-D-Glucose 6-phosphate (R02739, EC 5.3.1.9). Catalysed by glucose-6-phosphate isomerase: pgi.
* alpha-D-Glucose 6-phosphate <=> beta-D-Fructose 6-phosphate (R02740, EC 5.3.1.9). Catalysed by glucose-6-phosphate isomerase: pgi.
* D-Fructose 6-phosphate <=> D-Fructose 1,6-bisphosphate. Diphosphate + D-Fructose 6-phosphate <=> Orthophosphate + D-Fructose 1,6-bisphosphate (R00764, EC 2.7.1.90). Catalysed by diphosphate-dependent phosphofructokinase: P8A24_05250.
* Pyruvate <=> Phosphoenolpyruvate. ATP + Pyruvate + Orthophosphate <=> AMP + Phosphoenolpyruvate + Diphosphate (R00206, EC 2.7.9.1). Catalysed by pyruvate, orthophosphate dikinase: ppdK (P8A24_07525).
* (S)-Lactate <=> Pyruvate. (S)-Lactate + NAD+ <=> Pyruvate + NADH + H+ (R00703, EC 1.1.1.27). Catalysed by L-lactate dehydrogenase: P8A24_03150, P8A24_03320.
* Ethanol <=> Acetaldehyde. Ethanol + NAD+ <=> Acetaldehyde + NADH + H+ (R00754, EC 1.1.1.1). Catalysed by acetaldehyde dehydrogenase / alcohol dehydrogenase: adhE (P8A24_00945); alcohol dehydrogenase, propanol-preferring: adhP (P8A24_07030).
* D-Glucose 1-phosphate <=> alpha-D-Glucose 6-phosphate (R00959, EC 5.4.2.2). Catalysed by phosphoglucomutase: pgm (P8A24_00745).
* D-Glucose => alpha-D-Glucose 6-phosphate. Protein N(pi)-phospho-L-histidine + D-Glucose <=> Protein histidine + alpha-D-Glucose 6-phosphate (R02738, EC 2.7.1.199). Catalysed by sugar PTS system EIIA component: P8A24_03755, P8A24_08595.
* Salicin => Salicin 6-phosphate. Protein N(pi)-phospho-L-histidine + Salicin <=> Protein histidine + Salicin 6-phosphate (R04394, EC 2.7.1.-). Catalysed by sugar PTS system EIIA component: P8A24_03755, P8A24_08595.
* Arbutin => Arbutin 6-phosphate. Protein N(pi)-phospho-L-histidine + Arbutin <=> Protein histidine + Arbutin 6-phosphate (R05132, EC 2.7.1.-). Catalysed by sugar PTS system EIIA component: P8A24_03755, P8A24_08595.

Modules complete in this genome:
* Glycolysis, core module involving three-carbon compounds (M00002)
* Glycolysis (Embden-Meyerhof pathway), glucose => pyruvate (M00001)
* Pyruvate oxidation, pyruvate => acetyl-CoA (M00307)
